Protein translocation > endoplasmic reticulum > co-translational insertion system > Sec61 subcomplex > subunit gamma
Tarenaya hassleriana, MapMan bin assignment (PLAZA 5.0)

Identifier: 23.3.1.3.3
Parent bin: Protein translocation > endoplasmic reticulum > co-translational insertion system > Sec61 subcomplex

Genes assigned to this bin (4):
- THA.LOC104798945
- THA.LOC104811586
- THA.LOC104818183
- THA.LOC104825019
